One subsystem of Vibrio-natriegens-ATCC_14048-M9 (27410/27410-2020-group-project-group-7_vibrio-natriegens), a genome-scale metabolic model of Vibrio natriegens NBRC 15636 = ATCC 14048 = DSM 759: 232 reactions and 210 genes (part 1 of 2).
The model file names no subsystems; reactions are grouped by the subsystem or pathway that their identifiers have in BiGG, VMH, KEGG or MetaCyc, so a group may be only a fragment of its pathway.

reaction | equation | compartment | EC | gene rule | PMID
1,2 diacylglycerol transport via flipping (periplasm to cytoplasm, n-C16:1) | 1,2-Diacyl-sn-glycerol (dihexadec-9-enoyl, n-C16:1) [periplasm] -> 1,2-Diacyl-sn-glycerol (dihexadec-9-enoyl, n-C16:1) [cytosol] | several | - | - | -
1,2 diacylglycerol transport via flipping (periplasm to cytoplasm, n-C18:1) | 1,2-Diacyl-sn-glycerol (dioctadec-11-enoyl, n-C18:1) [periplasm] -> 1,2-Diacyl-sn-glycerol (dioctadec-11-enoyl, n-C18:1) [cytosol] | several | - | - | -
1,4-alpha-D-glucan transport via ABC system (periplasm) | ATP [cytosol] + H2O [cytosol] + 1,4-alpha-D-glucan [periplasm] -> 1,4-alpha-D-glucan [cytosol] + ADP [cytosol] + H+ [cytosol] + Phosphate [cytosol] | several | - | (WP_014234864.1 and WP_014234865.1) or (WP_014234862.1 and WP_014234864.1 and WP_014234865.1 and WP_020335420.1) | -
2-Acyl-sn-glycero-3-phosphoethanolamine (n-C16:1) transporter via facilitated diffusion (periplasm) | 2-Acyl-sn-glycero-3-phosphoethanolamine (n-C16:1) [periplasm] -> 2-Acyl-sn-glycero-3-phosphoethanolamine (n-C16:1) [cytosol] | several | - | - | -
3-hydroxypropionate transport via proton symport (periplasm) | 3-Hydroxypropanoate [cytosol] + H+ [cytosol] -> 3-Hydroxypropanoate [periplasm] + H+ [periplasm] | several | - | - | -
H+/Isovalerate symport (periplasm) | H+ [periplasm] + 3-Methylbutanoic acid [periplasm] -> H+ [cytosol] + 3-Methylbutanoic acid [cytosol] | several | - | WP_014233251.1 | -
Na+/Isovalerate symport (periplasm) | Sodium [periplasm] + 3-Methylbutanoic acid [periplasm] -> Sodium [cytosol] + 3-Methylbutanoic acid [cytosol] | several | - | WP_014233251.1 | -
4 hydroxyphenylacetate transport in via proton symport periplasm | H+ [periplasm] + 4-Hydroxyphenylacetate [periplasm] -> H+ [cytosol] + 4-Hydroxyphenylacetate [cytosol] | several | - | WP_020333153.1 or WP_020334426.1 | -
Acetaldehyde reversible transport (periplasm) | Acetaldehyde [periplasm] <-> Acetaldehyde [cytosol] | several | - | none (spontaneous) | -
N-Acetyl-D-glucosamine transport via PEP:Pyr PTS  (periplasm) | Phosphoenolpyruvate [cytosol] + N-Acetyl-D-glucosamine [periplasm] -> N-Acetyl-D-glucosamine 6-phosphate [cytosol] + Pyruvate [cytosol] | several | - | (WP_005382043.1 and WP_020336236.1) or (WP_005382043.1 and WP_014231102.1 and WP_020335630.1) or (WP_005382043.1 and WP_014231135.1 and WP_020333346.1) or (WP_005382043.1 and WP_014231102.1 and WP_020333346.1 and WP_020335630.1) | -
Pyruvate reversible transport via proton symport (periplasm) | H+ [periplasm] + Pyruvate [periplasm] <-> H+ [cytosol] + Pyruvate [cytosol] | several | - | WP_014233251.1 | -
N-acetyl-D-mannosamine transport via PTS  (periplasm) | Phosphoenolpyruvate [cytosol] + N-Acetyl-D-mannosamine [periplasm] -> N-Acetyl-D-mannosamine 6-phosphate [cytosol] + Pyruvate [cytosol] | several | - | WP_005382043.1 or (WP_005382043.1 and WP_020333346.1) | -
N-acetylmuramate transport via PEP:Pyr PTS (periplasm) | Phosphoenolpyruvate [cytosol] + N-Acetylmuramate [periplasm] -> N-acetylmuramate 6-phosphate [cytosol] + Pyruvate [cytosol] | several | - | WP_005382043.1 and WP_014231102.1 and WP_020333346.1 | -
O-Acetyl-L-serine export via facilitated transport | O-Acetyl-L-serine [cytosol] -> O-Acetyl-L-serine [periplasm] | several | - | WP_014233480.1 or WP_020333755.1 or WP_024373009.1 | -
Acetate reversible transport via proton symport (periplasm) | Acetate [periplasm] + H+ [periplasm] <-> Acetate [cytosol] + H+ [cytosol] | several | - | WP_014233251.1 | -
Na+/Acetate symport (periplasm) | Acetate [periplasm] + Sodium [periplasm] <-> Acetate [cytosol] + Sodium [cytosol] | several | - | WP_014233251.1 | -
Adenine transport via proton symport (reversible) (periplasm) | Adenine [periplasm] + H+ [periplasm] <-> Adenine [cytosol] + H+ [cytosol] | several | - | WP_014230556.1 or WP_014231002.1 | -
L-alanine transport via ABC system (periplasm) | ATP [cytosol] + H2O [cytosol] + L-Alanine [periplasm] -> ADP [cytosol] + L-Alanine [cytosol] + H+ [cytosol] + Phosphate [cytosol] | several | - | WP_020333223.1 or WP_020334354.1 or (WP_020334353.1 and WP_020334354.1) | -
D-alanyl-D-alanine (DalaDala) transport via ABC system (periplasm) | ATP [cytosol] + H2O [cytosol] + D-Alanyl-D-alanine [periplasm] -> ADP [cytosol] + D-Alanyl-D-alanine [cytosol] + H+ [cytosol] + Phosphate [cytosol] | several | - | WP_020335322.1 or (WP_020334520.1 and WP_020335048.1) or (WP_020335048.1 and WP_020335322.1) or (WP_020335048.1 and WP_024372934.1) or (WP_014230455.1 and WP_014231517.1 and WP_020335047.1) or (WP_014231517.1 and WP_020332964.1 and WP_020335047.1) or (WP_020334520.1 and WP_020335048.1 and WP_020335322.1) or (WP_020335048.1 and WP_020335322.1 and WP_024372934.1) or (WP_014231515.1 and WP_014231517.1 and WP_020332964.1 and WP_020335047.1) or (WP_014231517.1 and WP_020332964.1 and WP_020335047.1 and WP_020335711.1) or (WP_014231517.1 and WP_020332964.1 and WP_020335047.1 and WP_020335048.1 and WP_020336244.1) or (WP_014231517.1 and WP_020332964.1 and WP_020335047.1 and WP_020335711.1 and WP_020336244.1) | -
L-alanine transport in via sodium symport (periplasm) | L-Alanine [periplasm] + Sodium [periplasm] -> L-Alanine [cytosol] + Sodium [cytosol] | several | - | WP_014230840.1 | -
Allantoin transport in via proton symport (periplasm) | Allantoin [periplasm] + H+ [periplasm] <-> Allantoin [cytosol] + H+ [cytosol] | several | - | WP_020333204.1 or WP_020336096.1 | -
Arbutin transport via PEP:Pyr PTS (periplasm) | Phosphoenolpyruvate [cytosol] + Arbutin [periplasm] -> Arbutin 6-phosphate [cytosol] + Pyruvate [cytosol] | several | - | (WP_005382043.1 and WP_020333346.1) or (WP_005382043.1 and WP_020333346.1 and WP_020334100.1) or (WP_005382043.1 and WP_020333346.1 and WP_020334101.1) | -
Arsenite transporter via sodium antiport (periplasm) | Arsenite [cytosol] + Sodium [periplasm] -> Sodium [cytosol] + Arsenite [periplasm] | several | - | WP_020335324.1 | -
L-aspartate transport via ABC system (periplasm) | ATP [cytosol] + H2O [cytosol] + L-Aspartate [periplasm] -> ADP [cytosol] + L-Aspartate [cytosol] + H+ [cytosol] + Phosphate [cytosol] | several | 3.6.3.21 | WP_020334934.1 or (WP_020334934.1 and WP_020336404.1) or (WP_014231907.1 and WP_020333314.1 and WP_020333315.1 and WP_020333316.1) | -
L-asparate transport via proton symport (3 H) (periplasm) | L-Aspartate [periplasm] + 3 H+ [periplasm] -> L-Aspartate [cytosol] + 3 H+ [cytosol] | several | - | WP_014233246.1 or WP_014234181.1 | -
L-aspartate transport in via proton symport (periplasm) | L-Aspartate [periplasm] + H+ [periplasm] -> L-Aspartate [cytosol] + H+ [cytosol] | several | - | WP_014232414.1 or WP_014234981.1 | -
Bicarbonate transport via ABC system (periplasm) | ATP [cytosol] + H2O [cytosol] + Bicarbonate [periplasm] -> ADP [cytosol] + H+ [cytosol] + Bicarbonate [cytosol] + Phosphate [cytosol] | several | - | WP_020335660.1 and WP_020335949.1 | -
Butanesulfonate transport via ABC system (periplasm) | ATP [cytosol] + H2O [cytosol] + Butanesulfonate [periplasm] -> ADP [cytosol] + Butanesulfonate [cytosol] + H+ [cytosol] + Phosphate [cytosol] | several | - | WP_014235081.1 or WP_020335660.1 or WP_020335949.1 or WP_031334810.1 or (WP_014230894.1 and WP_014235081.1) or (WP_014231883.1 and WP_020335112.1) or (WP_014235081.1 and WP_020335006.1) or (WP_014230894.1 and WP_014235081.1 and WP_020335006.1) or (WP_014235081.1 and WP_020335006.1 and WP_029791294.1) | -
Butyrate transport via proton symport, reversible (periplasm) | Butyrate (n-C4:0) [periplasm] + H+ [periplasm] <-> Butyrate (n-C4:0) [cytosol] + H+ [cytosol] | several | - | WP_014233251.1 | -
Butyrate transport via sodium symport (periplasm) | Butyrate (n-C4:0) [periplasm] + Sodium [periplasm] -> Butyrate (n-C4:0) [cytosol] + Sodium [cytosol] | several | - | WP_014233251.1 | -
Benzoate transport in via proton symport (periplasm) | H+ [periplasm] + Benzoate [periplasm] -> H+ [cytosol] + Benzoate [cytosol] | several | - | WP_020334211.1 | -
Calcium transport via ABC system (periplasm) | ATP [cytosol] + H2O [cytosol] + Calcium [periplasm] -> ADP [cytosol] + Calcium [cytosol] + H+ [cytosol] + Phosphate [cytosol] | several | 3.6.3.8 | WP_061778629.1 | -
Cellobiose transport via PEPPyr PTS | Phosphoenolpyruvate [cytosol] + Cellobiose [extracellular space] -> Pyruvate [cytosol] + 6pgg c [cytosol] | several | - | WP_020335921.1 | -
L-Cysteinylglycine (Cys-Gly) transport via ABC system (periplasm) | ATP [cytosol] + H2O [cytosol] + Cys-Gly [periplasm] -> ADP [cytosol] + Cys-Gly [cytosol] + H+ [cytosol] + Phosphate [cytosol] | several | - | (WP_014230455.1 and WP_014231517.1 and WP_020335047.1) or (WP_014231517.1 and WP_020332964.1 and WP_020335047.1) or (WP_014231515.1 and WP_014231517.1 and WP_020332964.1 and WP_020335047.1) or (WP_014231517.1 and WP_020332964.1 and WP_020335047.1 and WP_020335711.1) or (WP_014231517.1 and WP_020332964.1 and WP_020335047.1 and WP_020335048.1 and WP_020336244.1) or (WP_014231517.1 and WP_020332964.1 and WP_020335047.1 and WP_020335711.1 and WP_020336244.1) | -
Choline transport via proton symport (periplasm) | Choline [periplasm] + H+ [periplasm] -> Choline [cytosol] + H+ [cytosol] | several | - | WP_014234588.1 | -
Chitobiose transport via PEP:Pyr PTS (periplasm) | Phosphoenolpyruvate [cytosol] + N,N'-diacetylchitobiose [periplasm] -> Diacetylchitobiose-6-phosphate [cytosol] + Pyruvate [cytosol] | several | - | WP_020333346.1 | -
CITt kt | Citrate [periplasm] + H+ [periplasm] -> Citrate [cytosol] + H+ [cytosol] | several | - | WP_020333655.1 | -
CO2 transporter via diffusion (periplasm) | CO2 [periplasm] <-> CO2 [cytosol] | several | - | none (spontaneous) | -
P-cresol transport out via proton antiport (periplasm) | P-Cresol [cytosol] + H+ [periplasm] -> H+ [cytosol] + P-Cresol [periplasm] | several | - | - | -
L-carnitine transport via ABC system (periplasm) | ATP [cytosol] + H2O [cytosol] + L-Carnitine [periplasm] -> ADP [cytosol] + L-Carnitine [cytosol] + H+ [cytosol] + Phosphate [cytosol] | several | - | (WP_014231965.1 and WP_020336361.1) or (WP_020336359.1 and WP_020336361.1) or (WP_014231965.1 and WP_020336359.1 and WP_020336361.1) | -
L-carnitine outward transport (H+ antiport) | L-Carnitine [periplasm] + H+ [periplasm] <-> L-Carnitine [cytosol] + H+ [cytosol] | several | - | - | -
D-carnitine transport via ABC system (periplasm) | ATP [cytosol] + H2O [cytosol] + D-Carnitine [periplasm] -> ADP [cytosol] + D-Carnitine [cytosol] + H+ [cytosol] + Phosphate [cytosol] | several | - | (WP_014231965.1 and WP_020336361.1) or (WP_020336359.1 and WP_020336361.1) or (WP_014231965.1 and WP_020336359.1 and WP_020336361.1) | -
D-carnitine outward transport (H+ antiport) | D-Carnitine [periplasm] + H+ [periplasm] <-> D-Carnitine [cytosol] + H+ [cytosol] | several | - | - | -
Carnitine/butyrobetaine antiporter (periplasm) | Gamma-butyrobetaine [cytosol] + L-Carnitine [periplasm] -> L-Carnitine [cytosol] + Gamma-butyrobetaine [periplasm] | several | - | - | -
Crotonobetaine transport via ABC system (periplasm) | ATP [cytosol] + H2O [cytosol] + Crotonobetaine [periplasm] -> ADP [cytosol] + Crotonobetaine [cytosol] + H+ [cytosol] + Phosphate [cytosol] | several | - | (WP_014231965.1 and WP_020336361.1) or (WP_020336359.1 and WP_020336361.1) or (WP_014231965.1 and WP_020336359.1 and WP_020336361.1) | -
Cronobetaine outward transport (H+ antiport) | Crotonobetaine [periplasm] + H+ [periplasm] <-> Crotonobetaine [cytosol] + H+ [cytosol] | several | - | - | -
Copper transport via ABC system (periplasm) | ATP [cytosol] + H2O [cytosol] + Cu2+ [periplasm] -> ADP [cytosol] + Cu2+ [cytosol] + H+ [cytosol] + Phosphate [cytosol] | several | 3.6.3.4 | WP_020335937.1 | -
Cyanate transport via proton symport (periplasm) | Cyanate [periplasm] + H+ [periplasm] -> Cyanate [cytosol] + H+ [cytosol] | several | - | WP_161624427.1 | -
2-dehydro-3-deoxy-D-gluconate transport via proton symport, reversible (periplasm) | 2-Dehydro-3-deoxy-D-gluconate [periplasm] + H+ [periplasm] <-> 2-Dehydro-3-deoxy-D-gluconate [cytosol] + H+ [cytosol] | several | - | - | -
D-lactate transport via proton symport (periplasm) | H+ [periplasm] + D-Lactate [periplasm] <-> H+ [cytosol] + D-Lactate [cytosol] | several | - | WP_020336123.1 | -
Ethanesulfonate transport via ABC system (periplasm) | ATP [cytosol] + H2O [cytosol] + Ethanesulfonate [periplasm] -> ADP [cytosol] + Ethanesulfonate [cytosol] + H+ [cytosol] + Phosphate [cytosol] | several | - | WP_020335660.1 or WP_020335949.1 or WP_031334810.1 or (WP_014231883.1 and WP_020335112.1) or (WP_020334178.1 and WP_020335113.1) or (WP_014235081.1 and WP_020335006.1 and WP_029791294.1) | -
Ethanol reversible transport via diffusion (periplasm) | Ethanol [periplasm] <-> Ethanol [cytosol] | several | - | none (spontaneous) | -
Formaldehyde transport via diffusion (periplasm) | Formaldehyde [periplasm] <-> Formaldehyde [cytosol] | several | - | none (spontaneous) | -
Iron (III) transport via ABC system (GTP) (periplasm) | GTP [cytosol] + H2O [cytosol] + Fe3+ [periplasm] -> Fe3+ [cytosol] + GDP [cytosol] + H+ [cytosol] + Phosphate [cytosol] | several | - | WP_014231060.1 | -
Enterochelin transport2 via ABC system periplasm | ATP [cytosol] + Enterochelin [cytosol] + H2O [cytosol] -> ADP [cytosol] + H+ [cytosol] + Phosphate [cytosol] + Enterochelin [periplasm] | several | - | WP_020335034.1 | -
Formamide transport | Formamide [cytosol] <-> Formamide [periplasm] | several | - | - | -
Fructose transport via PEP:Pyr PTS (f6p generating) (periplasm) | Phosphoenolpyruvate [cytosol] + D-Fructose [periplasm] -> D-Fructose 6-phosphate [cytosol] + Pyruvate [cytosol] | several | - | WP_005382043.1 or (WP_005382043.1 and WP_020333346.1) | -
D-fructose transport via PEP:Pyr PTS (periplasm) | Phosphoenolpyruvate [cytosol] + D-Fructose [periplasm] -> D-Fructose 1-phosphate [cytosol] + Pyruvate [cytosol] | several | - | (WP_005382043.1 and WP_020333346.1 and WP_020334938.1) or (WP_005382043.1 and WP_020334937.1 and WP_020334938.1) or (WP_005382043.1 and WP_020333346.1 and WP_020334937.1 and WP_020334938.1) | -
D-fructuronate transport via proton symport, reversible (periplasm) | D-Fructuronate [periplasm] + H+ [periplasm] <-> D-Fructuronate [cytosol] + H+ [cytosol] | several | - | WP_020333928.1 | -
L-fucose transport via proton symport (periplasm) | L-Fucose [periplasm] + H+ [periplasm] <-> L-Fucose [cytosol] + H+ [cytosol] | several | - | - | -
Fumarate transport via proton symport (3 H) (periplasm) | Fumarate [periplasm] + 3 H+ [periplasm] -> Fumarate [cytosol] + 3 H+ [cytosol] | several | - | WP_014233246.1 or WP_014234181.1 or WP_020334755.1 | -
Succinate:fumarate antiporter (periplasm) | Succinate [cytosol] + Fumarate [periplasm] <-> Fumarate [cytosol] + Succinate [periplasm] | several | - | WP_014233246.1 or WP_014234181.1 or WP_020334755.1 | -
Succintate transport via proton symport (3 H) (periplasm) | 3 H+ [periplasm] + Succinate [periplasm] -> 3 H+ [cytosol] + Succinate [cytosol] | several | - | WP_014233246.1 or WP_014234181.1 | -
Sn-glycerol-3-phosphocholine transport via ABC system (periplasm) | ATP [cytosol] + H2O [cytosol] + Sn-Glycero-3-phosphocholine [periplasm] -> ADP [cytosol] + Sn-Glycero-3-phosphocholine [cytosol] + H+ [cytosol] + Phosphate [cytosol] | several | - | WP_020334372.1 | -
Sn-glycerol-3-phosphoethanolamine transport via ABC system (periplasm) | ATP [cytosol] + H2O [cytosol] + Sn-Glycero-3-phosphoethanolamine [periplasm] -> ADP [cytosol] + Sn-Glycero-3-phosphoethanolamine [cytosol] + H+ [cytosol] + Phosphate [cytosol] | several | - | WP_020334372.1 | -
Sn-glycerol-3-phosphoglycerol transport via ABC system (periplasm) | ATP [cytosol] + H2O [cytosol] + Glycerophosphoglycerol [periplasm] -> ADP [cytosol] + Glycerophosphoglycerol [cytosol] + H+ [cytosol] + Phosphate [cytosol] | several | - | WP_020334372.1 | -
Sn-glycerol-3-phosphoethanolamine transport via ABC system (periplasm) | ATP [cytosol] + H2O [cytosol] + Sn-Glycero-3-phospho-1-inositol [periplasm] -> ADP [cytosol] + Sn-Glycero-3-phospho-1-inositol [cytosol] + H+ [cytosol] + Phosphate [cytosol] | several | - | WP_020334372.1 | -
Sn-glycerol-3-phosphoserine transport via ABC system (periplasm) | ATP [cytosol] + H2O [cytosol] + Glycerophosphoserine [periplasm] -> ADP [cytosol] + Glycerophosphoserine [cytosol] + H+ [cytosol] + Phosphate [cytosol] | several | - | WP_020334372.1 | -
D-galactose transport via ABC system (periplasm) | ATP [cytosol] + H2O [cytosol] + D-Galactose [periplasm] -> ADP [cytosol] + D-Galactose [cytosol] + H+ [cytosol] + Phosphate [cytosol] | several | 3.6.3.17 | WP_020333160.1 | -
Galactitol transport via PEP:Pyr PTS (periplasm) | Phosphoenolpyruvate [cytosol] + Galactitol [periplasm] -> Galactitol 1-phosphate [cytosol] + Pyruvate [cytosol] | several | - | WP_005382043.1 and WP_020333346.1 | -
D-galacturonate transport via proton symport, reversible (periplasm) | D-Galacturonate [periplasm] + H+ [periplasm] <-> D-Galacturonate [cytosol] + H+ [cytosol] | several | - | WP_020333153.1 | -
D-glucosamine transport via PEP:Pyr PTS (periplasm) | Phosphoenolpyruvate [cytosol] + D-Glucosamine [periplasm] -> D-Glucosamine 6-phosphate [cytosol] + Pyruvate [cytosol] | several | - | WP_005382043.1 or (WP_005382043.1 and WP_020333346.1) | -
D-glucose transport via ABC system (periplasm) | ATP [cytosol] + H2O [cytosol] + D-Glucose [periplasm] -> ADP [cytosol] + D-Glucose [cytosol] + H+ [cytosol] + Phosphate [cytosol] | several | 3.6.3.17 | WP_020333160.1 or (WP_014231208.1 and WP_014231211.1 and WP_020336135.1 and WP_020336136.1) | -
D-gluconate transport via proton symport, reversible (periplasm) | D-Gluconate [periplasm] + H+ [periplasm] <-> D-Gluconate [cytosol] + H+ [cytosol] | several | - | WP_014230461.1 or WP_014233495.1 or WP_020333747.1 or WP_020333928.1 | -
D-glucose transport via PEP:Pyr PTS (periplasm) | Phosphoenolpyruvate [cytosol] + D-Glucose [periplasm] -> D-Glucose 6-phosphate [cytosol] + Pyruvate [cytosol] | several | - | WP_005382043.1 or (WP_005382043.1 and WP_014231102.1) or (WP_005382043.1 and WP_020333346.1) or (WP_005382043.1 and WP_014231102.1 and WP_020333346.1) or (WP_005382043.1 and WP_014231102.1 and WP_020335630.1) or (WP_005382043.1 and WP_014231102.1 and WP_020333346.1 and WP_020333479.1) or (WP_005382043.1 and WP_014231102.1 and WP_020333346.1 and WP_020335630.1) | -
D-glucuronate transport via proton symport, reversible (periplasm) | D-Glucuronate [periplasm] + H+ [periplasm] <-> D-Glucuronate [cytosol] + H+ [cytosol] | several | - | WP_020333153.1 | -
L-glutamine transport via ABC system (periplasm) | ATP [cytosol] + H2O [cytosol] + L-Glutamine [periplasm] -> ADP [cytosol] + L-Glutamine [cytosol] + H+ [cytosol] + Phosphate [cytosol] | several | 3.6.3.21 | WP_020333223.1 or (WP_014234126.1 and WP_024372655.1) or (WP_024373041.1 and WP_024373042.1) or (WP_014232571.1 and WP_024373041.1 and WP_024373042.1) or (WP_020333443.1 and WP_024373041.1 and WP_024373042.1) | -
L-glutamate transport via ABC system (periplasm) | ATP [cytosol] + H2O [cytosol] + L-Glutamate [periplasm] -> ADP [cytosol] + L-Glutamate [cytosol] + H+ [cytosol] + Phosphate [cytosol] | several | 3.6.3.21 | WP_020334934.1 or (WP_020334934.1 and WP_020336404.1) or (WP_014231907.1 and WP_020333314.1 and WP_020333315.1 and WP_020333316.1) | -
L-glutamate transport via proton symport, reversible (periplasm) | L-Glutamate [periplasm] + H+ [periplasm] <-> L-Glutamate [cytosol] + H+ [cytosol] | several | - | WP_014232414.1 or WP_014234981.1 or (WP_014232367.1 and WP_014232368.1) | -
Na+/glutamate symport (periplasm) | L-Glutamate [periplasm] + Sodium [periplasm] -> L-Glutamate [cytosol] + Sodium [cytosol] | several | - | WP_024372619.1 | -
Glyceraldehyde facilitated diffusion (periplasm) | D-Glyceraldehyde [periplasm] <-> D-Glyceraldehyde [cytosol] | several | - | WP_020334318.1 | -
Glycine betaine transport via ABC system (periplasm) | ATP [cytosol] + H2O [cytosol] + Glycine betaine [periplasm] -> ADP [cytosol] + Glycine betaine [cytosol] + H+ [cytosol] + Phosphate [cytosol] | several | - | WP_014233985.1 and WP_020333795.1 and WP_024372589.1 | -
Sn-Glycerol 2-phosphate transport via ABC system (periplasm) | ATP [cytosol] + H2O [cytosol] + Glycerol 2-phosphate [periplasm] -> ADP [cytosol] + Glycerol 2-phosphate [cytosol] + H+ [cytosol] + Phosphate [cytosol] | several | - | WP_020334372.1 | -
Sn-Glycerol 3-phosphate transport via ABC system (periplasm) | ATP [cytosol] + H2O [cytosol] + Glycerol 3-phosphate [periplasm] -> ADP [cytosol] + Glycerol 3-phosphate [cytosol] + H+ [cytosol] + Phosphate [cytosol] | several | 3.6.3.20 | WP_020334372.1 | -
Glycerol-3-phosphate : phosphate antiporter (periplasm) | Phosphate [cytosol] + Glycerol 3-phosphate [periplasm] -> Glycerol 3-phosphate [cytosol] + Phosphate [periplasm] | several | - | WP_020334317.1 | -
Glycolate transport via proton symport, reversible (periplasm) | Glycolate [periplasm] + H+ [periplasm] <-> Glycolate [cytosol] + H+ [cytosol] | several | - | WP_020336123.1 | -
Glycerol transport via channel (periplasm) | Glycerol [cytosol] <-> Glycerol [periplasm] | several | - | WP_020334318.1 (can also be spontaneous) | -
Glycine transport in via sodium symport (periplasm) | Glycine [periplasm] + Sodium [periplasm] -> Glycine [cytosol] + Sodium [cytosol] | several | - | WP_014230840.1 | -
Guanine transport in via proton symport (periplasm) | Guanine [periplasm] + H+ [periplasm] -> Guanine [cytosol] + H+ [cytosol] | several | - | WP_014230556.1 | -
Guanine transport via diffusion (periplasm) | Guanine [periplasm] <-> Guanine [cytosol] | several | - | WP_020334077.1 | -
Bicarbonate transport (Na/HCO3 cotransport periplasme) | Sodium [periplasm] + Bicarbonate [periplasm] -> Bicarbonate [cytosol] + Sodium [cytosol] | several | - | WP_014232940.1 | -
H2O transport via diffusion (periplasm) | H2O [periplasm] <-> H2O [cytosol] | several | - | WP_020334558.1 (can also be spontaneous) | -
H2s transport (periplasm) | Hydrogen sulfide [cytosol] -> Hydrogen sulfide [periplasm] | several | - | none (spontaneous) | -
Hydrogen transport diffusion (periplasm) | H2 [periplasm] <-> H2 [cytosol] | several | - | none (spontaneous) | -
3-hydroxycinnamic acid transport via proton symport, reversible (periplasm) | 3-hydroxycinnamic acid [periplasm] + H+ [periplasm] <-> 3-hydroxycinnamic acid [cytosol] + H+ [cytosol] | several | - | - | -
L-histidine transport via ABC system (periplasm) | ATP [cytosol] + H2O [cytosol] + L-Histidine [periplasm] -> ADP [cytosol] + H+ [cytosol] + L-Histidine [cytosol] + Phosphate [cytosol] | several | 3.6.3.21 | WP_014231302.1 or WP_020333223.1 or (WP_014231302.1 and WP_014231304.1) or (WP_014234126.1 and WP_024372655.1) or (WP_014231907.1 and WP_020333314.1 and WP_020333315.1 and WP_020333316.1) | -
L-homoserineserine efflux via proton symport | L-Homoserine [cytosol] + H+ [periplasm] -> H+ [cytosol] + L-Homoserine [periplasm] | several | - | WP_020334053.1 | -
3-(3-hydroxyphenyl)propionate transport via proton symport, reversible (periplasm) | 3-(3-hydroxy-phenyl)propionate [periplasm] + H+ [periplasm] <-> 3-(3-hydroxy-phenyl)propionate [cytosol] + H+ [cytosol] | several | - | - | -
ICITt kt | H+ [periplasm] + Isocitrate [periplasm] <-> H+ [cytosol] + Isocitrate [cytosol] | several | - | WP_020333655.1 | -
L-isoleucine transport via ABC system (periplasm) | ATP [cytosol] + H2O [cytosol] + L-Isoleucine [periplasm] -> ADP [cytosol] + H+ [cytosol] + L-Isoleucine [cytosol] + Phosphate [cytosol] | several | - | WP_020334354.1 or (WP_020334353.1 and WP_020334354.1) or (WP_014233946.1 and WP_020334353.1 and WP_020335660.1) or (WP_014231907.1 and WP_020333314.1 and WP_020333315.1 and WP_020333316.1) or (WP_014233946.1 and WP_020333223.1 and WP_020333761.1 and WP_020334354.1) or (WP_020333761.1 and WP_020334353.1 and WP_020334354.1 and WP_024373023.1) | -
L-isoleucine reversible transport via proton symport (periplasm) | H+ [periplasm] + L-Isoleucine [periplasm] <-> H+ [cytosol] + L-Isoleucine [cytosol] | several | - | WP_014230844.1 | -
Na+/myo-inositol symporter (periplasm) | Myo-Inositol [periplasm] + Sodium [periplasm] -> Myo-Inositol [cytosol] + Sodium [cytosol] | several | - | WP_020335962.1 | -
Isethionate transport via ABC system (periplasm) | ATP [cytosol] + H2O [cytosol] + Isethionic acid [periplasm] -> ADP [cytosol] + H+ [cytosol] + Isethionic acid [cytosol] + Phosphate [cytosol] | several | - | WP_014235081.1 or WP_020335660.1 or WP_020335949.1 or WP_031334810.1 or (WP_014230894.1 and WP_014235081.1) or (WP_014231883.1 and WP_020335112.1) or (WP_014235081.1 and WP_020335006.1) or (WP_020334178.1 and WP_020335113.1) or (WP_014230894.1 and WP_014235081.1 and WP_020335006.1) or (WP_014235081.1 and WP_020335006.1 and WP_029791294.1) | -
KDO(2)-lipid IV A transport via ABC system (periplasm) | ATP [cytosol] + H2O [cytosol] + KDO(2)-lipid IV(A) [cytosol] -> ADP [cytosol] + H+ [cytosol] + Phosphate [cytosol] + KDO(2)-lipid IV(A) [periplasm] | several | - | WP_014231288.1 or WP_020335381.1 | -
L-alanyl-D-glutamate transport in via proton symport (periplasm) | L-alanine-D-glutamate [periplasm] + H+ [periplasm] -> L-alanine-D-glutamate [cytosol] + H+ [cytosol] | several | - | WP_014231129.1 | -
L-alanyl-L-glutamate transport in via proton symport (periplasm) | L-alanine-L-glutamate [periplasm] + H+ [periplasm] -> L-alanine-L-glutamate [cytosol] + H+ [cytosol] | several | - | WP_014231129.1 | -
Lactose transport via proton aniport (periplasm) | Lactose [cytosol] + H+ [periplasm] -> H+ [cytosol] + Lactose [periplasm] | several | - | WP_020334445.1 | -
L-leucine transport via ABC system (periplasm) | ATP [cytosol] + H2O [cytosol] + L-Leucine [periplasm] -> ADP [cytosol] + H+ [cytosol] + L-Leucine [cytosol] + Phosphate [cytosol] | several | - | WP_020333223.1 or WP_020334354.1 or (WP_020334353.1 and WP_020334354.1) or (WP_014233946.1 and WP_020334353.1 and WP_020335660.1) or (WP_014231907.1 and WP_020333314.1 and WP_020333315.1 and WP_020333316.1) or (WP_014233946.1 and WP_020333223.1 and WP_020333761.1 and WP_020334354.1) or (WP_020333761.1 and WP_020334353.1 and WP_020334354.1 and WP_024373023.1) | -
L-leucine reversible transport via proton symport (periplasm) | H+ [periplasm] + L-Leucine [periplasm] <-> H+ [cytosol] + L-Leucine [cytosol] | several | - | WP_014230844.1 | -
L-lactate reversible transport via proton symport (periplasm) | H+ [periplasm] + L-Lactate [periplasm] <-> H+ [cytosol] + L-Lactate [cytosol] | several | - | WP_020336123.1 | -
L-Lyxose transport via proton symport (periplasm) | H+ [periplasm] + L-Lyxose [periplasm] -> H+ [cytosol] + L-Lyxose [cytosol] | several | - | - | -
Malate transport via proton symport (3 H) (periplasm) | 3 H+ [periplasm] + L-Malate [periplasm] -> 3 H+ [cytosol] + L-Malate [cytosol] | several | - | WP_014233246.1 or WP_014234181.1 | -
Maltose transport via ABC system (periplasm) | ATP [cytosol] + H2O [cytosol] + Maltose [periplasm] -> ADP [cytosol] + H+ [cytosol] + Maltose [cytosol] + Phosphate [cytosol] | several | 3.6.3.19 | (WP_014234864.1 and WP_014234865.1) or (WP_014234862.1 and WP_014234864.1 and WP_014234865.1 and WP_020335420.1) | -
Maltohexaose transport via ABC system (periplasm) | ATP [cytosol] + H2O [cytosol] + Maltohexaose [periplasm] -> ADP [cytosol] + H+ [cytosol] + Maltohexaose [cytosol] + Phosphate [cytosol] | several | - | (WP_014234864.1 and WP_014234865.1) or (WP_014234862.1 and WP_014234864.1 and WP_014234865.1 and WP_020335420.1) | -
Maltopentaose transport via ABC system (periplasm) | ATP [cytosol] + H2O [cytosol] + Maltopentaose [periplasm] -> ADP [cytosol] + H+ [cytosol] + Maltopentaose [cytosol] + Phosphate [cytosol] | several | - | (WP_014234864.1 and WP_014234865.1) or (WP_014234862.1 and WP_014234864.1 and WP_014234865.1 and WP_020335420.1) | -
Maltose transport via PEP:Pyr PTS (periplasm) | Phosphoenolpyruvate [cytosol] + Maltose [periplasm] -> Maltose 6'-phosphate [cytosol] + Pyruvate [cytosol] | several | - | (WP_005382043.1 and WP_014231102.1) or (WP_005382043.1 and WP_014231102.1 and WP_020333346.1) or (WP_005382043.1 and WP_014231102.1 and WP_020333346.1 and WP_020333479.1) | -
Maltotriose transport via ABC system (periplasm) | ATP [cytosol] + H2O [cytosol] + Maltotriose [periplasm] -> ADP [cytosol] + H+ [cytosol] + Maltotriose [cytosol] + Phosphate [cytosol] | several | 3.6.3 | (WP_014234864.1 and WP_014234865.1) or (WP_014234862.1 and WP_014234864.1 and WP_014234865.1 and WP_020335420.1) | -
Maltotetraose transport via ABC system (periplasm) | ATP [cytosol] + H2O [cytosol] + Maltotetraose [periplasm] -> ADP [cytosol] + H+ [cytosol] + Maltotetraose [cytosol] + Phosphate [cytosol] | several | 3.6.3 | (WP_014234864.1 and WP_014234865.1) or (WP_014234862.1 and WP_014234864.1 and WP_014234865.1 and WP_020335420.1) | -
2-O-alpha-mannosyl-D-glycerate transport via PEP:Pyr PTS (periplasm) | Phosphoenolpyruvate [cytosol] + 2(alpha-D-Mannosyl)-D-glycerate [periplasm] -> 2(alpha-D-Mannosyl-6-phosphate)-D-glycerate [cytosol] + Pyruvate [cytosol] | several | - | WP_005382043.1 and WP_020333346.1 | -
D-mannose transport via PEP:Pyr PTS (periplasm) | Phosphoenolpyruvate [cytosol] + D-Mannose [periplasm] -> D-Mannose 6-phosphate [cytosol] + Pyruvate [cytosol] | several | - | WP_005382043.1 or (WP_005382043.1 and WP_020333346.1) | -
Melibiose transport in via antiport (periplasm) | Melibiose [cytosol] + H+ [periplasm] -> H+ [cytosol] + Melibiose [periplasm] | several | - | WP_020334445.1 | -
Methanol reversible transport via diffusion (periplasm) | Methanol [periplasm] <-> Methanol [cytosol] | several | - | none (spontaneous) | -
L-methionine transport via ABC system (periplasm) | ATP [cytosol] + H2O [cytosol] + L-Methionine [periplasm] -> ADP [cytosol] + H+ [cytosol] + L-Methionine [cytosol] + Phosphate [cytosol] | several | - | (WP_014231033.1 and WP_014231035.1) or (WP_014231035.1 and WP_020333714.1) or (WP_014231033.1 and WP_014231035.1 and WP_020333714.1) or (WP_014231907.1 and WP_020333314.1 and WP_020333315.1 and WP_020333316.1) | -
Mannitol transport via PEP:Pyr PTS (periplasm) | Phosphoenolpyruvate [cytosol] + D-Mannitol [periplasm] -> D-Mannitol 1-phosphate [cytosol] + Pyruvate [cytosol] | several | - | (WP_005382043.1 and WP_020335855.1) or (WP_005382043.1 and WP_020333346.1 and WP_020335855.1) | -

Subsystem: Transport, Inner Membrane